A KEGG organism pathway
Organism: Lacipirellula parvula (Prokaryotes > Bacteria > Planctomycetota > Lacipirellula)
Derived from the reference map by orthology, which does not show that the pathway is active here.

Reaction sequence 1 (genes listed for only part of it):
1. Acetyl-CoA + Oxaloacetate <=> Citrate. Citrate + CoA <=> Acetyl-CoA + H2O + Oxaloacetate (R00351, EC 2.3.3.1, 2.3.3.5). Catalysed by citrate synthase: PLANPX_0561; 2-methylcitrate synthase: PLANPX_5542.
2. Citrate <=> cis-Aconitate. Citrate <=> cis-Aconitate + H2O (R01325, EC 4.2.1.3). Catalysed by aconitate hydratase: PLANPX_4495.
3. cis-Aconitate <=> Isocitrate. Isocitrate <=> cis-Aconitate + H2O (R01900, EC 4.2.1.3). Catalysed by aconitate hydratase: PLANPX_4495.
4. Isocitrate => Glyoxylate. Reaction R00479. No gene is listed for this step.
5. Acetyl-CoA + Glyoxylate => (S)-Malate. Reaction R00472 or R00473 then R10612. No gene is listed for this step.
6. (S)-Malate <=> Oxaloacetate. (S)-Malate + NAD+ <=> Oxaloacetate + NADH + H+ (R00342, EC 1.1.1.37). Catalysed by malate dehydrogenase: PLANPX_3638.

Further reactions:
* Glycolate + Oxygen <=> Glyoxylate + Hydrogen peroxide (R00475, EC 1.1.3.15). Catalysed by glycolate dehydrogenase FAD-linked subunit: PLANPX_4916; glycolate dehydrogenase iron-sulfur subunit: PLANPX_4918.
* Hydrogen peroxide => Oxygen. 2 Hydrogen peroxide <=> Oxygen + 2 H2O (R00009, EC 1.11.1.6). Catalysed by catalase: PLANPX_4774.
* Glyoxylate + L-Glutamate => 2-Oxoglutarate + Glycine. Glycine + 2-Oxoglutarate <=> Glyoxylate + L-Glutamate (R00372, EC 2.6.1.44). Catalysed by alanine-glyoxylate transaminase / (R)-3-amino-2-methylpropionate-pyruvate transaminase: PLANPX_2066; alanine-glyoxylate transaminase / serine-glyoxylate transaminase / serine-pyruvate transaminase: PLANPX_1429.
* Glyoxylate => Glycine. L-Alanine + Glyoxylate <=> Pyruvate + Glycine (R00369, EC 2.6.1.44). Catalysed by alanine-glyoxylate transaminase / (R)-3-amino-2-methylpropionate-pyruvate transaminase: PLANPX_2066; alanine-glyoxylate transaminase / serine-glyoxylate transaminase / serine-pyruvate transaminase: PLANPX_1429.
* Glycine => L-Serine. 5,10-Methylenetetrahydrofolate + Glycine + H2O <=> Tetrahydrofolate + L-Serine (R00945, EC 2.1.2.1). Catalysed by glycine hydroxymethyltransferase: PLANPX_5617.
* L-Serine + Glyoxylate <=> Hydroxypyruvate + Glycine (R00588, EC 2.6.1.45). Catalysed by alanine-glyoxylate transaminase / serine-glyoxylate transaminase / serine-pyruvate transaminase: PLANPX_1429.
* Glycine => Ammonia. Glycine + Tetrahydrofolate + NAD+ <=> 5,10-Methylenetetrahydrofolate + Ammonia + CO2 + NADH + H+ (R01221, EC 1.4.1.27). Catalysed by glycine cleavage system P protein (glycine dehydrogenase) subunit 1: PLANPX_5096; glycine cleavage system P protein (glycine dehydrogenase) subunit 2: PLANPX_5097; dihydrolipoyl dehydrogenase: PLANPX_5953; glycine cleavage system T protein (aminomethyltransferase): PLANPX_5093; glycine cleavage system H protein: PLANPX_5094.
* Oxalate => Formate. Oxalate <=> Formate + CO2 (R00522, EC 4.1.1.2). Catalysed by oxalate decarboxylase: PLANPX_0385, PLANPX_2537.
* Glycolate => Glyoxylate. Glycolate + Acceptor <=> Glyoxylate + Reduced acceptor (R00476, EC 1.1.99.14). Catalysed by glycolate dehydrogenase FAD-linked subunit: PLANPX_4916; glycolate dehydrogenase iron-sulfur subunit: PLANPX_4918.
* L-Glutamate => L-Glutamine. ATP + L-Glutamate + Ammonia <=> ADP + Orthophosphate + L-Glutamine (R00253, EC 6.3.1.2). Catalysed by glutamine synthetase: PLANPX_0328, PLANPX_0329.
* Hydroxypyruvate <=> 2-Hydroxy-3-oxopropanoate (R01394, EC 5.3.1.22). Catalysed by hydroxypyruvate isomerase: PLANPX_0524, PLANPX_0936.
* D-Glycerate => 2-Phospho-D-glycerate. D-Glycerate + ATP <=> 2-Phospho-D-glycerate + ADP (R08572, EC 2.7.1.165). Catalysed by glycerate 2-kinase: PLANPX_1745.
* Acetate => Acetyl-CoA. ATP + Acetate + CoA <=> AMP + Diphosphate + Acetyl-CoA (R00235, EC 6.2.1.1). Catalysed by acetyl-CoA synthetase: PLANPX_1426.
* 4-Hydroxy-2-oxoglutarate <=> Pyruvate + Glyoxylate (R00470, EC 4.1.3.42). Catalysed by 2-dehydro-3-deoxyphosphogluconate aldolase / (4S)-4-hydroxy-2-oxoglutarate aldolase: PLANPX_3345, PLANPX_5118.
* N-Formylderivatives => Formate. 10-Formyltetrahydrofolate + H2O <=> Formate + Tetrahydrofolate (R00944, EC 3.5.1.10). Catalysed by formyltetrahydrofolate deformylase: PLANPX_2298.

Compounds on the reference map, across all species:
Oxygen; CO2; Ammonia; Pyruvate; Acetyl-CoA; L-Glutamate; 2-Oxoglutarate; Hydrogen peroxide; Acetate; Oxaloacetate; Glycine; Succinate; Glyoxylate; Formate; L-Glutamine; L-Serine; Succinyl-CoA; Propanoyl-CoA; Glycerone phosphate; Butanoyl-CoA; (S)-Malate; Citrate; Glycolate; Hydroxypyruvate; 3-Phospho-D-glycerate; Oxalate; D-Glycerate; Glycolaldehyde; Isocitrate; Oxalyl-CoA; Acetoacetyl-CoA; cis-Aconitate; meso-Tartaric acid; 2-Phospho-D-glycerate; (S)-Methylmalonyl-CoA; Formyl-CoA; Crotonoyl-CoA; Pentanoyl-CoA; (R,R)-Tartaric acid; Dihydroxyfumarate; 2-Phosphoglycolate; 4-Hydroxy-2-oxoglutarate; 2-Hydroxy-3-oxopropanoate; D-Ribulose 1,5-bisphosphate; (R)-Methylmalonyl-CoA; Ethylene glycol; Mesaconate; 3-Ethylmalate; 3-Oxalomalate; 3-Propylmalate; Formyl phosphate; 2-Hydroxy-3-oxoadipate; 2-Hydroxy-3-oxosuccinate; trans-2,3-Epoxysuccinate; (R)-3-Hydroxybutanoyl-CoA; L-threo-3-Methylaspartate; L-Malyl-CoA; L-erythro-3-Methylmalyl-CoA; 2-Methylfumaryl-CoA; N-Formylderivatives; (2S)-Ethylmalonyl-CoA; (2S)-Methylsuccinyl-CoA; (2R)-Ethylmalonyl-CoA; D-Ribulose 1-phosphate

The pathway described above: Glyoxylate and dicarboxylate metabolism - Lacipirellula parvula
KEGG pathway lpav00630
Class: Metabolism > Carbohydrate metabolism

Modules complete in this genome:
* Glycine cleavage system (M00621)

Related pathways:
* Glycolysis / Gluconeogenesis; Citrate cycle (TCA cycle); Pentose phosphate pathway; Ascorbate and aldarate metabolism; Fatty acid degradation; Purine metabolism; Alanine, aspartate and glutamate metabolism; Glycine, serine and threonine metabolism; Pyruvate metabolism; Carbon fixation by Calvin cycle; Vitamin B6 metabolism; Nitrogen metabolism
